MapMan bin: Coenzyme metabolism > tetrahydrofolate metabolism > tetrahydrofolate (THF) interconversions > 5-formyl-THF cycloligase
Species: Dioscorea dumetorum
Database: MapMan bin assignment (PLAZA 5.0)
Identifier: 7.5.7.5
Parent bin: Coenzyme metabolism > tetrahydrofolate metabolism > tetrahydrofolate (THF) interconversions

Genes assigned to this bin (1):
- DDU693G0118
